Gluconeogenesis in Mogibacterium diversum

Class: Carbohydrate biosynthesis. Proteins placed by automatic annotation (unreviewed entries).

Member: fructose-bisphosphatase (EC 3.1.3.11). Genes: fbp (C5Q96_04785, A0A2S0L4H8)
  beta-D-fructose 1,6-bisphosphate + H2O = beta-D-fructose 6-phosphate + phosphate [RHEA:11064]
Member: triose-phosphate isomerase (EC 5.3.1.1). Genes: tpiA (C5Q96_03110, A0A2S0L3M8)
  D-glyceraldehyde 3-phosphate = dihydroxyacetone phosphate [RHEA:18585]
